A KEGG organism pathway
Organism: Mangrovivirga cuniculi (Prokaryotes > Bacteria > Bacteroidota > Mangrovivirga)
Projected from a reference pathway through KEGG orthologs, so not all of it need apply to this organism.

## Genes
  recJ (DCC35_02695): single-stranded-DNA-specific exonuclease RecJ [K07462; EC 3.1.-.-]
  DCC35_02565: single-stranded DNA-binding protein [K03111]
  DCC35_18165: single-stranded DNA-binding protein [K03111]
  DCC35_01560: DNA replication and repair protein RecF [K03629]
  DCC35_00735: DNA repair protein RecO [K03584]
  DCC35_05805: recombination protein RecR [K06187]
  recA (DCC35_03775): recombinase RecA [K03553]
  DCC35_01370: DNA polymerase I [K02335; EC 2.7.7.7]
  DCC35_06130: Holliday junction branch migration protein RuvA [K03550]
  DCC35_00475: Holliday junction branch migration DNA helicase RuvB [K03551; EC 5.6.2.4]
  DCC35_16390: crossover junction endodeoxyribonuclease RuvC [K01159; EC 3.1.21.10]
  DCC35_02415: ATP-dependent DNA helicase RecG [K03655; EC 5.6.2.4]
  DCC35_08445: DNA polymerase III subunit alpha [K02337; EC 2.7.7.7]
  dnaN (DCC35_07375): DNA polymerase III subunit beta [K02338; EC 2.7.7.7]
  dnaX (DCC35_03840): DNA polymerase III, subunit gamma and tau [K02343; EC 2.7.7.7]
  holA (DCC35_12575): DNA polymerase III subunit delta [K02340; EC 2.7.7.7]
  DCC35_05215: DNA polymerase III subunit delta [K02341; EC 2.7.7.7]
  DCC35_12595: DNA polymerase III subunit epsilon [K02342; EC 2.7.7.7]
  DCC35_14405: hypothetical protein [K02342; EC 2.7.7.7]
  DCC35_15065: DNA polymerase III subunit epsilon [K02342; EC 2.7.7.7]
  priA (DCC35_15545): primosomal protein N' [K04066; EC 5.6.2.4]

Name of this pathway: Homologous recombination - Mangrovivirga cuniculi
KEGG pathway fpf03440
Class: Genetic Information Processing > Replication and repair
